L-histidine biosynthesis in Candidatus Vesicomyidisocius calyptogenae

Class: Amino-acid biosynthesis. Proteins placed by automatic annotation (unreviewed entries).

Sub-pathway: L-histidine from 5-phospho-alpha-D-ribose 1-diphosphate
Step 5 of 9: imidazole glycerol-phosphate synthase (EC 4.3.2.10); glutaminase (EC 3.5.1.2). Genes: hisH (COSY_0848, A5CVR0)
  5-[(5-phospho-1-deoxy-D-ribulos-1-ylimino)methylamino]-1-(5-phospho-beta-D-ribosyl)imidazole-4-carboxamide + L-glutamine = D-erythro-1-(imidazol-4-yl)glycerol 3-phosphate + 5-amino-1-(5-phospho-beta-D-ribosyl)imidazole-4-carboxamide + L-glutamate + H(+) [RHEA:24793]
  L-glutamine + H2O = L-glutamate + NH4(+) [RHEA:15889]
Step 9 of 9: histidinol dehydrogenase (EC 1.1.1.23). Genes: hisD (COSY_0556, A5CWJ1)
  L-histidinol + 2 NAD(+) + H2O = L-histidine + 2 NADH + 3 H(+) [RHEA:20641]

Not placed at a step:
Other members. Genes: hisZ (COSY_0488, A5CWQ6)
